Photosynthesis > photophosphorylation > chlororespiration > NADH dehydrogenase-like (NDH) complex > subcomplex B > component PnsB1/NDF1
Spirodela polyrhiza, MapMan bin assignment (PLAZA 5.0)

Identifier: 1.1.8.1.3.1
Parent bin: Photosynthesis > photophosphorylation > chlororespiration > NADH dehydrogenase-like (NDH) complex > subcomplex B

Genes assigned to this bin (1):
- Spipo5G0041000
